Organism: Zoysia japonica ssp. nagirizaki
Source: MapMan bin assignment (PLAZA 5.0)

Subgroup 1 (272):
Zjn_sc00012.1.g02470.1.sm.mkhc, Zjn_sc00064.1.g00160.1.am.mk, Zjn_sc00019.1.g02240.1.am.mk, Zjn_sc00027.1.g06370.1.sm.mkhc, Zjn_sc00015.1.g05170.1.sm.mkhc, Zjn_sc00064.1.g00860.1.am.mk, Zjn_sc00002.1.g12940.1.sm.mkhc, Zjn_sc00009.1.g07780.1.sm.mk, Zjn_sc00023.1.g01610.1.sm.mk, Zjn_sc00004.1.g01610.1.am.mk, Zjn_sc00003.1.g12260.1.am.mk, Zjn_sc00049.1.g02430.1.am.mk, Zjn_sc00006.1.g01410.1.sm.mkhc, Zjn_sc00068.1.g03250.1.sm.mkhc, Zjn_sc00001.1.g09920.1.am.mkhc, Zjn_sc00018.1.g07310.1.am.mk, Zjn_sc00111.1.g00090.1.am.mk, Zjn_sc00022.1.g04900.1.sm.mk, Zjn_sc00077.1.g00590.1.sm.mkhc, Zjn_sc00095.1.g00920.1.sm.mkhc, Zjn_sc00010.1.g00520.1.am.mk, Zjn_sc00020.1.g06380.1.sm.mk, Zjn_sc00049.1.g00870.1.sm.mkhc, Zjn_sc00102.1.g00750.1.am.mk, Zjn_sc00191.1.g00020.1.sm.mkhc,
Zjn_sc00009.1.g02050.1.sm.mkhc, Zjn_sc00011.1.g08550.1.sm.mkhc, Zjn_sc00105.1.g00790.1.am.mk, Zjn_sc00092.1.g01320.1.sm.mkhc, Zjn_sc00050.1.g03360.1.am.mkhc, Zjn_sc00231.1.g00020.1.am.mk, Zjn_sc00028.1.g03930.1.am.mk, Zjn_sc00002.1.g09630.1.sm.mkhc, Zjn_sc00086.1.g00730.1.am.mkhc, Zjn_sc00138.1.g01050.1.sm.mkhc, Zjn_sc00090.1.g01580.1.sm.mkhc, Zjn_sc00014.1.g06980.1.sm.mkhc, Zjn_sc00103.1.g00780.1.cf.mkhc, Zjn_sc00003.1.g13740.1.sm.mk, Zjn_sc00138.1.g00030.1.am.mk, Zjn_sc00132.1.g00960.1.sm.mk, Zjn_sc00003.1.g07570.1.am.mk, Zjn_sc00009.1.g07130.1.am.mkhc, Zjn_sc00012.1.g06860.1.es.mkhc, Zjn_sc00034.1.g05980.1.am.mk, Zjn_sc00016.1.g02290.1.am.mk, Zjn_sc00014.1.g00220.1.cf.mkhc, Zjn_sc00105.1.g00270.1.sm.mkhc, Zjn_sc00040.1.g00070.1.am.mk, Zjn_sc00017.1.g02650.1.sm.mk,
Zjn_sc00026.1.g01210.1.sm.mk, Zjn_sc00174.1.g00320.1.am.mk, Zjn_sc00002.1.g07730.1.am.mkhc, Zjn_sc00066.1.g02290.1.am.mk, Zjn_sc00026.1.g01180.1.sm.mk, Zjn_sc00020.1.g00900.1.es.mkhc, Zjn_sc00004.1.g07980.1.am.mk, Zjn_sc00004.1.g07670.1.sm.mkhc, Zjn_sc00014.1.g01920.1.sm.mkhc, Zjn_sc00068.1.g00160.1.sm.mkhc, Zjn_sc00020.1.g01410.1.sm.mk, Zjn_sc00049.1.g01450.1.am.mk, Zjn_sc00050.1.g00850.1.sm.mkhc, Zjn_sc00023.1.g01330.1.am.mk, Zjn_sc00029.1.g02970.1.sm.mkhc, Zjn_sc00068.1.g01010.1.sm.mkhc, Zjn_sc00165.1.g00170.1.sm.mkhc, Zjn_sc00008.1.g01650.1.am.mk, Zjn_sc00039.1.g00640.1.am.mk, Zjn_sc00018.1.g04760.1.am.mk, Zjn_sc00044.1.g04120.1.sm.mkhc, Zjn_sc00023.1.g06910.1.am.mk, Zjn_sc00141.1.g01130.1.sm.mk, Zjn_sc00022.1.g01940.1.sm.mk, Zjn_sc00038.1.g02650.1.sm.mkhc,
Zjn_sc00093.1.g01080.1.sm.mk, Zjn_sc00155.1.g00040.1.am.mk, Zjn_sc00092.1.g00070.1.sm.mk, Zjn_sc00071.1.g02920.1.am.mkhc, Zjn_sc00002.1.g10610.1.es.mkhc, Zjn_sc00060.1.g01900.1.am.mkhc, Zjn_sc00023.1.g00450.1.sm.mkhc, Zjn_sc00107.1.g01540.1.am.mkhc, Zjn_sc00022.1.g02140.1.sm.mkhc, Zjn_sc00034.1.g03730.1.sm.mkhc, Zjn_sc00011.1.g00580.1.sm.mkhc, Zjn_sc00078.1.g02110.1.sm.mkhc, Zjn_sc00093.1.g01230.1.sm.mkhc, Zjn_sc00042.1.g01390.1.sm.mkhc, Zjn_sc00009.1.g03290.1.sm.mkhc, Zjn_sc00003.1.g06080.1.am.mkhc, Zjn_sc00138.1.g00050.1.am.mk, Zjn_sc00024.1.g01530.1.sm.mkhc, Zjn_sc00229.1.g00090.1.sm.mk, Zjn_sc00056.1.g03160.1.am.mk, Zjn_sc00007.1.g07460.1.sm.mkhc, Zjn_sc00056.1.g01090.1.sm.mkhc, Zjn_sc00003.1.g05400.1.am.mk, Zjn_sc00511.1.g00010.1.am.mk, Zjn_sc00003.1.g12250.1.am.mk,
Zjn_sc00009.1.g09340.1.sm.mk, Zjn_sc00135.1.g00030.1.am.mkhc, Zjn_sc00023.1.g04710.1.sm.mkhc, Zjn_sc00039.1.g00600.1.sm.mk, Zjn_sc00050.1.g03440.1.cf-es.mkhc, Zjn_sc00008.1.g07630.1.am.mk, Zjn_sc00024.1.g01030.1.sm.mkhc, Zjn_sc00047.1.g01740.1.am.mk, Zjn_sc00066.1.g00080.1.sm.mk, Zjn_sc00020.1.g03330.1.sm.mkhc, Zjn_sc00031.1.g00240.1.sm.mkhc, Zjn_sc00017.1.g04220.1.am.mk, Zjn_sc00043.1.g02910.1.am.mk, Zjn_sc02389.1.g00010.1.es.mkhc, Zjn_sc00049.1.g04010.1.am.mk, Zjn_sc00001.1.g01610.1.sm.mkhc, Zjn_sc00122.1.g00030.1.sm.mkhc, Zjn_sc00063.1.g01350.1.sm.mkhc, Zjn_sc00065.1.g02140.1.sm.mkhc, Zjn_sc00001.1.g09230.1.am.mkhc, Zjn_sc00004.1.g08360.1.am.mk, Zjn_sc00131.1.g00970.1.sm.mkhc, Zjn_sc00005.1.g02130.1.am.mk, Zjn_sc00002.1.g06780.1.am.mk, Zjn_sc00130.1.g00190.1.sm.mk,
Zjn_sc00012.1.g01470.1.sm.mkhc, Zjn_sc00004.1.g13670.1.sm.mkhc, Zjn_sc00007.1.g05610.1.sm.mkhc, Zjn_sc00002.1.g08810.1.am.mk, Zjn_sc00008.1.g07900.1.am.mk, Zjn_sc00017.1.g02660.1.am.mk, Zjn_sc00015.1.g02510.1.am.mk, Zjn_sc00047.1.g02090.1.am.mk, Zjn_sc00137.1.g00490.1.sm.mkhc, Zjn_sc00020.1.g01980.1.am.mk, Zjn_sc00004.1.g08630.1.am.mk, Zjn_sc00008.1.g07620.1.am.mk, Zjn_sc00028.1.g04370.1.sm.mkhc, Zjn_sc00069.1.g00170.1.am.mk, Zjn_sc00007.1.g08340.1.am.mk, Zjn_sc00018.1.g06230.1.am.mk, Zjn_sc00017.1.g03010.1.am.mk, Zjn_sc00007.1.g06150.1.am.mkhc, Zjn_sc00022.1.g04830.1.sm.mk, Zjn_sc00048.1.g00990.1.am.mkhc, Zjn_sc00015.1.g02330.1.sm.mk, Zjn_sc00009.1.g04350.1.sm.mkhc, Zjn_sc00058.1.g01250.1.am.mk, Zjn_sc00002.1.g03960.1.sm.mkhc, Zjn_sc00040.1.g04180.1.am.mk,
Zjn_sc00013.1.g00330.1.sm.mkhc, Zjn_sc00060.1.g01050.1.sm.mkhc, Zjn_sc00129.1.g00100.1.sm.mkhc, Zjn_sc00006.1.g05760.1.sm.mk, Zjn_sc00016.1.g00650.1.sm.mk, Zjn_sc00014.1.g06800.1.am.mk, Zjn_sc00078.1.g02850.1.sm.mkhc, Zjn_sc00014.1.g08250.1.sm.mkhc, Zjn_sc00058.1.g03010.1.am.mk, Zjn_sc00041.1.g01440.1.sm.mkhc, Zjn_sc00001.1.g11090.1.sm.mkhc, Zjn_sc00007.1.g05420.1.am.mk, Zjn_sc00049.1.g04630.1.sm.mkhc, Zjn_sc00150.1.g00360.1.sm.mkhc, Zjn_sc00003.1.g02710.1.sm.mkhc, Zjn_sc00096.1.g01690.1.am.mk, Zjn_sc00143.1.g00330.1.am.mk, Zjn_sc00004.1.g14050.1.sm.mk, Zjn_sc00014.1.g00290.1.sm.mkhc, Zjn_sc00001.1.g02110.1.sm.mkhc, Zjn_sc00004.1.g01450.1.sm.mk, Zjn_sc00008.1.g07690.1.am.mk, Zjn_sc00004.1.g03000.1.am.mkhc, Zjn_sc00001.1.g01700.1.sm.mkhc, Zjn_sc00026.1.g00290.1.sm.mkhc,
Zjn_sc00023.1.g00980.1.sm.mk, Zjn_sc00006.1.g06160.1.sm.mk, Zjn_sc00002.1.g14210.1.am.mk, Zjn_sc00018.1.g06300.1.sm.mk, Zjn_sc00009.1.g08070.1.sm.mk, Zjn_sc00016.1.g06110.1.sm.mkhc, Zjn_sc00105.1.g00230.1.am.mkhc, Zjn_sc00194.1.g00370.1.sm.mkhc, Zjn_sc00338.1.g00020.1.sm.mkhc, Zjn_sc00150.1.g00150.1.sm.mkhc, Zjn_sc00115.1.g00450.1.sm.mkhc, Zjn_sc00002.1.g12210.1.am.mk, Zjn_sc00071.1.g01440.1.am.mkhc, Zjn_sc00050.1.g02910.1.sm.mkhc, Zjn_sc00004.1.g07560.1.sm.mkhc, Zjn_sc00025.1.g04270.1.am.mkhc, Zjn_sc00066.1.g00650.1.am.mk, Zjn_sc00049.1.g02030.1.am.mkhc, Zjn_sc00015.1.g07000.1.sm.mkhc, Zjn_sc00184.1.g00310.1.sm.mkhc, Zjn_sc00025.1.g04680.1.cf-es.mkhc, Zjn_sc00003.1.g04880.1.am.mk, Zjn_sc00047.1.g01800.1.am.mk, Zjn_sc00080.1.g01590.1.am.mkhc, Zjn_sc00016.1.g06230.1.am.mk,
Zjn_sc00022.1.g05160.1.am.mk, Zjn_sc05967.1.g00010.1.am.mk, Zjn_sc00003.1.g10800.1.es.mkhc, Zjn_sc00003.1.g01880.1.am.mk, Zjn_sc00039.1.g04530.1.am.mk, Zjn_sc00174.1.g00010.1.sm.mk, Zjn_sc00007.1.g02360.1.am.mk, Zjn_sc00009.1.g03430.1.sm.mkhc, Zjn_sc00012.1.g03410.1.am.mk, Zjn_sc00050.1.g00250.1.am.mkhc, Zjn_sc00015.1.g08180.1.sm.mk, Zjn_sc00019.1.g03310.1.sm.mkhc, Zjn_sc00007.1.g08400.1.am.mk, Zjn_sc00158.1.g00030.1.sm.mk, Zjn_sc00040.1.g00020.1.am.mk, Zjn_sc00174.1.g00250.1.sm.mkhc, Zjn_sc00047.1.g00580.1.sm.mkhc, Zjn_sc00040.1.g03750.1.am.mk, Zjn_sc00018.1.g06020.1.sm.mkhc, Zjn_sc01431.1.g00010.1.am.mk, Zjn_sc00020.1.g01520.1.am.mk, Zjn_sc00009.1.g03620.1.am.mkhc, Zjn_sc00007.1.g11180.1.sm.mk, Zjn_sc00043.1.g00310.1.sm.mk, Zjn_sc00071.1.g00460.1.am.mkhc,
Zjn_sc00049.1.g04740.1.sm.mk, Zjn_sc00006.1.g01930.1.sm.mk, Zjn_sc00018.1.g02100.1.cf-es.mkhc, Zjn_sc00047.1.g00650.1.sm.mkhc, Zjn_sc00093.1.g00050.1.sm.mk, Zjn_sc00007.1.g08790.1.am.mk, Zjn_sc00007.1.g04060.1.am.mk, Zjn_sc00107.1.g00940.1.sm.mkhc, Zjn_sc00002.1.g09550.1.am.mk, Zjn_sc00007.1.g05090.1.am.mk, Zjn_sc00010.1.g03830.1.sm.mkhc, Zjn_sc00060.1.g01740.1.am.mkhc, Zjn_sc00058.1.g01800.1.am.mk, Zjn_sc00034.1.g00570.1.am.mkhc, Zjn_sc00019.1.g04480.1.am.mk, Zjn_sc00108.1.g00760.1.am.mk, Zjn_sc00002.1.g01360.1.sm.mkhc, Zjn_sc00015.1.g03980.1.sm.mk, Zjn_sc00016.1.g04080.1.sm.mkhc, Zjn_sc00003.1.g05180.1.sm.mk, Zjn_sc00007.1.g00090.1.cf.mkhc, Zjn_sc00029.1.g01730.1.sm.mkhc, Zjn_sc00001.1.g00210.1.sm.mk, Zjn_sc00034.1.g02480.1.sm.mkhc, Zjn_sc00004.1.g00160.1.am.mk,
Zjn_sc00007.1.g00670.1.am.mk, Zjn_sc00047.1.g01840.1.sm.mkhc, Zjn_sc00004.1.g08730.1.am.mk, Zjn_sc00006.1.g03610.1.am.mk, Zjn_sc00002.1.g14220.1.am.mk, Zjn_sc00034.1.g04120.1.am.mkhc, Zjn_sc00013.1.g02040.1.sm.mkhc, Zjn_sc00080.1.g00870.1.sm.mk, Zjn_sc00022.1.g02290.1.sm.mkhc, Zjn_sc00101.1.g00280.1.sm.mk, Zjn_sc00010.1.g05020.1.am.mkhc, Zjn_sc00011.1.g06130.1.sm.mkhc, Zjn_sc00016.1.g01550.1.sm.mkhc, Zjn_sc00009.1.g11560.1.am.mk, Zjn_sc00004.1.g12360.1.am.mk, Zjn_sc00016.1.g03740.1.sm.mkhc, Zjn_sc00015.1.g07560.1.sm.mkhc, Zjn_sc00045.1.g04790.1.sm.mkhc, Zjn_sc00003.1.g06760.1.am.mk, Zjn_sc00006.1.g03480.1.sm.mk, Zjn_sc00096.1.g01900.1.sm.mkhc, Zjn_sc00141.1.g00360.1.sm.mkhc

SUMO (15):
Zjn_sc00008.1.g10190.1.am.mk, Zjn_sc00023.1.g07050.1.sm.mkhc, Zjn_sc00031.1.g00130.1.sm.mkhc, Zjn_sc00001.1.g05380.1.am.mkhc, Zjn_sc00044.1.g00330.1.sm.mkhc, Zjn_sc00016.1.g05380.1.sm.mkhc, Zjn_sc00036.1.g02800.1.sm.mkhc, Zjn_sc00053.1.g00680.1.sm.mkhc, Zjn_sc00129.1.g00980.1.sm.mkhc, Zjn_sc03934.1.g00010.1.am.mk, Zjn_sc00129.1.g00990.1.sm.mkhc, Zjn_sc00034.1.g03160.1.sm.mkhc, Zjn_sc00004.1.g02840.1.sm.mkhc, Zjn_sc00009.1.g02720.1.sm.mkhc, Zjn_sc00027.1.g01760.1.sm.mkhc

RUB/NEDD8 (5):
Zjn_sc00005.1.g08200.1.sm.mkhc, Zjn_sc00014.1.g08620.1.am.mkhc, Zjn_sc00041.1.g00100.1.am.mkhc, Zjn_sc00043.1.g01030.1.sm.mkhc, Zjn_sc00043.1.g02760.1.sm.mkhc

HUB (2):
Zjn_sc00028.1.g02860.1.sm.mk, Zjn_sc00031.1.g01020.1.sm.mk

MUB (16):
Zjn_sc00016.1.g02110.1.am.mkhc, Zjn_sc00009.1.g08360.1.sm.mkhc, Zjn_sc00027.1.g06720.1.sm.mkhc, Zjn_sc00029.1.g00840.1.sm.mkhc, Zjn_sc00010.1.g02050.1.sm.mkhc, Zjn_sc00090.1.g00560.1.sm.mkhc, Zjn_sc00107.1.g00650.1.sm.mkhc, Zjn_sc00023.1.g05940.1.sm.mkhc, Zjn_sc00143.1.g00840.1.sm.mkhc, Zjn_sc00004.1.g12910.1.sm.mkhc, Zjn_sc00035.1.g00940.1.am.mkhc, Zjn_sc00006.1.g05050.1.sm.mkhc, Zjn_sc00012.1.g07320.1.sm.mkhc, Zjn_sc00152.1.g00680.1.am.mkhc, Zjn_sc00022.1.g01120.1.sm.mkhc, Zjn_sc00040.1.g03520.1.sm.mkhc

UFM (7):
Zjn_sc00003.1.g06170.1.am.mk, Zjn_sc00115.1.g00780.1.am.mk, Zjn_sc00002.1.g07840.1.sm.mkhc, Zjn_sc00017.1.g05030.1.sm.mkhc, Zjn_sc00003.1.g01580.1.sm.mkhc, Zjn_sc00020.1.g02880.1.sm.mkhc, Zjn_sc00034.1.g00550.1.am.mkhc

URM (1):
Zjn_sc00049.1.g02380.1.sm.mkhc

Cullin-based ubiquitylation complexes (86):
Zjn_sc03876.1.g00010.1.sm.mk, Zjn_sc00027.1.g00210.1.sm.mkhc, Zjn_sc00052.1.g01040.1.am.mkhc, Zjn_sc00068.1.g02700.1.sm.mkhc, Zjn_sc00034.1.g03750.1.sm.mkhc, Zjn_sc00028.1.g04130.1.sm.mk, Zjn_sc00084.1.g01040.1.am.mk, Zjn_sc00040.1.g03040.1.sm.mk, Zjn_sc00002.1.g09490.1.sm.mk, Zjn_sc00028.1.g04240.1.am.mkhc, Zjn_sc00056.1.g00620.1.sm.mkhc, Zjn_sc00015.1.g04800.1.sm.mkhc, Zjn_sc00003.1.g07510.1.sm.mk, Zjn_sc00001.1.g03130.1.am.mk, Zjn_sc00009.1.g10500.1.sm.mkhc, Zjn_sc00025.1.g00130.1.am.mk, Zjn_sc00007.1.g04130.1.sm.mkhc, Zjn_sc00019.1.g02520.1.sm.mkhc, Zjn_sc00001.1.g06840.1.sm.mkhc, Zjn_sc00007.1.g04860.1.sm.mkhc, Zjn_sc00152.1.g00060.1.sm.mk, Zjn_sc00009.1.g03920.1.sm.mkhc, Zjn_sc00049.1.g01350.1.am.mkhc, Zjn_sc00062.1.g00440.1.sm.mkhc, Zjn_sc00001.1.g04710.1.sm.mkhc,
Zjn_sc00003.1.g08780.1.sm.mk, Zjn_sc00027.1.g06270.1.sm.mk, Zjn_sc00122.1.g00230.1.sm.mk, Zjn_sc00025.1.g02310.1.sm.mkhc, Zjn_sc00068.1.g00460.1.am.mk, Zjn_sc00025.1.g00150.1.am.mk, Zjn_sc00025.1.g00120.1.am.mk, Zjn_sc00062.1.g00490.1.am.mk, Zjn_sc00002.1.g10900.1.sm.mk, Zjn_sc00002.1.g17390.1.sm.mkhc, Zjn_sc00009.1.g03320.1.sm.mkhc, Zjn_sc00022.1.g00610.1.sm.mkhc, Zjn_sc00088.1.g02000.1.sm.mkhc, Zjn_sc00040.1.g02660.1.am.mk, Zjn_sc00002.1.g03280.1.am.mk, Zjn_sc00166.1.g00340.1.sm.mkhc, Zjn_sc00043.1.g01030.1.sm.mkhc, Zjn_sc00071.1.g00180.1.am.mkhc, Zjn_sc00107.1.g00630.1.sm.mkhc, Zjn_sc00057.1.g02140.1.sm.mkhc, Zjn_sc00012.1.g08610.1.sm.mkhc, Zjn_sc00164.1.g00180.1.sm.mk, Zjn_sc00039.1.g03010.1.sm.mkhc, Zjn_sc00039.1.g01320.1.am.mk, Zjn_sc00044.1.g03770.1.sm.mkhc,
Zjn_sc00016.1.g03450.1.sm.mkhc, Zjn_sc00056.1.g01760.1.am.mk, Zjn_sc00009.1.g04490.1.sm.mkhc, Zjn_sc00103.1.g00800.1.cf-es.mkhc, Zjn_sc01548.1.g00010.1.am.mk, Zjn_sc00005.1.g08200.1.sm.mkhc, Zjn_sc00038.1.g01890.1.sm.mkhc, Zjn_sc00020.1.g06720.1.es.mkhc, Zjn_sc00061.1.g00970.1.sm.mkhc, Zjn_sc00003.1.g04040.1.am.mkhc, Zjn_sc00044.1.g04010.1.sm.mkhc, Zjn_sc00009.1.g09130.1.sm.mkhc, Zjn_sc00004.1.g03910.1.sm.mk, Zjn_sc00089.1.g00800.1.sm.mk, Zjn_sc00030.1.g00060.1.sm.mkhc, Zjn_sc00034.1.g05070.1.sm.mkhc, Zjn_sc00043.1.g03110.1.am.mkhc, Zjn_sc00012.1.g07710.1.am.mkhc, Zjn_sc00049.1.g03530.1.cf-es.mkhc, Zjn_sc09403.1.g00010.1.sm.mk, Zjn_sc00016.1.g04270.1.sm.mkhc, Zjn_sc00020.1.g05780.1.sm.mkhc, Zjn_sc00040.1.g01100.1.cf.mkhc, Zjn_sc00096.1.g00730.1.sm.mkhc, Zjn_sc08874.1.g00010.1.am.mk,
Zjn_sc00001.1.g02010.1.sm.mkhc, Zjn_sc00022.1.g01380.1.sm.mkhc, Zjn_sc00003.1.g02140.1.sm.mk, Zjn_sc00026.1.g02160.1.sm.mkhc, Zjn_sc00050.1.g00500.1.am.mk, Zjn_sc04112.1.g00010.1.sm.mkhc, Zjn_sc00004.1.g12920.1.am.mk, Zjn_sc00038.1.g03200.1.sm.mk, Zjn_sc00008.1.g03150.1.sm.mk, Zjn_sc00004.1.g02780.1.sm.mkhc, Zjn_sc00049.1.g02200.1.am.mk

MapMan bin: Protein homeostasis > ubiquitin-proteasome system > ubiquitin-fold protein conjugation
Identifier: 19.2.2
Parent bin: Protein homeostasis > ubiquitin-proteasome system
Child terms with annotated genes: Protein homeostasis > ubiquitin-proteasome system > ubiquitin-fold protein conjugation > ubiquitin conjugation (ubiquitylation) (272); Protein homeostasis > ubiquitin-proteasome system > ubiquitin-fold protein conjugation > SUMO conjugation (sumoylation) (15); Protein homeostasis > ubiquitin-proteasome system > ubiquitin-fold protein conjugation > RUB/NEDD8 conjugation (neddylation) (5); Protein homeostasis > ubiquitin-proteasome system > ubiquitin-fold protein conjugation > HUB conjugation (2); Protein homeostasis > ubiquitin-proteasome system > ubiquitin-fold protein conjugation > MUB conjugation (16); Protein homeostasis > ubiquitin-proteasome system > ubiquitin-fold protein conjugation > UFM conjugation (7); Protein homeostasis > ubiquitin-proteasome system > ubiquitin-fold protein conjugation > URM conjugation (1); Protein homeostasis > ubiquitin-proteasome system > ubiquitin-fold protein conjugation > Cullin-based ubiquitylation complexes (86)
